PlantSEED subsystem: Core tetrapyrrole biosynthesis

Organism: Setaria italica. PlantSEED functional roles with their genes and reactions; genes were assigned by protein similarity to curated Arabidopsis enzymes.

Porphobilinogen synthase (EC 4.2.1.24)
  genes: Si006492m
  2 5-Aminolevulinate => 2 H2O + H+ + Porphobilinogen
Porphobilinogen deaminase (EC 2.5.1.61)
  genes: Si017625m
  H2O + 4 Porphobilinogen => 4 NH3 + Hydroxymethylbilane
Uroporphyrinogen-III synthase (EC 4.2.1.75)
  genes: Si036841m, Si036733m
  Hydroxymethylbilane <=> H2O + UroporphyrinogenIII
Glutamate-1-semialdehyde aminotransferase (EC 5.4.3.8)
  genes: Si021820m
  5-Aminolevulinate <=> L-Glutamate1-semialdehyde
Glutamyl-tRNA reductase (EC 1.2.1.70)
  genes: Si035107m
  NADP + L-Glutamate1-semialdehyde + GLT-tRNAs <=> NADPH + 2 H+ + Charged-GLT-tRNAs
Glutamyl-tRNA synthetase (EC 6.1.1.17)
  genes: Si011642m, Si000476m, Si016471m
  ATP + L-Glutamate + GLT-tRNAs <=> PPi + AMP + H+ + Charged-GLT-tRNAs

Class: Cofactors

MetaCyc pathways covered: tetrapyrrole biosynthesis I (from glutamate)